GMP biosynthesis in Halalkalibaculum roseum

Class: Purine metabolism. Proteins placed by automatic annotation (unreviewed entries).

Sub-pathway: GMP from XMP (L-Gln route)
Step 1 of 1: GMP synthase (glutamine-hydrolyzing) (EC 6.3.5.2). Genes: guaA (G3570_07410, A0A6M1SZ47)
  XMP + L-glutamine + ATP + H2O = GMP + L-glutamate + AMP + diphosphate + 2 H(+) [RHEA:11680]
